# Mycolic acid biosynthesis - Kaistella antarctica
KEGG pathway cant00074
Organism: Kaistella antarctica (Prokaryotes > Bacteria > Bacteroidota > Kaistella)
The steps and any description are KEGG's general ones. This genome's genes are matched to them by orthology.
Only part of this genome's gene assignments is listed here.
Class: Metabolism > Lipid metabolism

## Reactions
* Malonyl-CoA + Acyl-carrier protein => Malonyl-[acyl-carrier protein]. Malonyl-CoA + Acyl-carrier protein <=> CoA + Malonyl-[acyl-carrier protein] (R01626, EC 2.3.1.39). Catalysed by [acyl-carrier-protein] S-malonyltransferase: fabD (NCTC13489_01861).

## Other genes on the map
* desA1 (NCTC13489_00762): acyl-[acyl-carrier protein] desaturase [K03921; EC 1.14.19.2, 1.14.19.11, 1.14.19.26]
